Organism: Ananas comosus
Source: MapMan bin assignment (PLAZA 5.0)

Genes assigned to this bin (1):
- Aco000619

MapMan bin: Protein biosynthesis > translation initiation > Pre-Initiation Complex (PIC) module > eIF3 mRNA-to-PIC binding complex > component eIF3e
Identifier: 17.4.1.3.5
Parent bin: Protein biosynthesis > translation initiation > Pre-Initiation Complex (PIC) module > eIF3 mRNA-to-PIC binding complex
